Organism: Paraconexibacter antarcticus 02-257, genome GCF_024220175.1 (Actinomycetota); 5 of 5 orthologous groups of one pathway present.

- GcvP1, Glycine cleavage system protein P (pyridoxal-binding), N-terminal domain (COG0403; EC 1.4.4.2): NBH00_RS17525 (WP_254569886.1, 465 aa)
- GcvP2, Glycine cleavage system protein P (pyridoxal-binding), C-terminal domain (COG1003; EC 1.4.4.2): NBH00_RS17520 (WP_254569885.1, 529 aa)
- GcvT, Glycine cleavage system protein T (aminomethyltransferase) (COG0404; EC 2.1.2.10): NBH00_RS17535 (WP_254569888.1, 357 aa)
- GcvH, Glycine cleavage system protein H (lipoate-binding) (COG0509): NBH00_RS11885 (WP_254573535.1, 149 aa), NBH00_RS11930 (WP_254573544.1, 147 aa), NBH00_RS11935 (WP_254573545.1, 150 aa), NBH00_RS17530 (WP_254569887.1, 131 aa)
- Lpd, Dihydrolipoyl dehydrogenase (COG1249; EC 1.8.1.4): NBH00_RS00910 (WP_254571481.1, 457 aa), NBH00_RS04555 (WP_254573695.1, 463 aa), NBH00_RS23730 (WP_254571042.1, 484 aa), NBH00_RS24300 (WP_254571148.1, 460 aa)

Pathway or system: Glycine cleavage.
